EMBL GEMs Methylomonas koyamae R 45383: Folate Metabolism
Organism: Methylomonas koyamae R 45383
12 reactions and 10 genes.
The model file names no subsystems; reactions are grouped by the subsystem or pathway that their identifiers have in BiGG, VMH, KEGG or MetaCyc, so a group may be only a fragment of its pathway.

- 2-Amino-4-hydroxy-6-(erythro-1,2,3-trihydroxypropyl)dihydropteridine triphosphate + 3 H2O => Dihydroneopterin + 2 H+ + 3 Phosphate in the cytosol. Alkaline phosphatase  Dihydroneopterin (EC 3.1.3.1), encoded by WP_064029309.1.
- 2 H+ + 5forthf c => 5,10-Methenyltetrahydrofolate + Ammonium in the cytosol. Formimidoyltransferase cyclodeaminase reversible (EC 4.3.1.4), no gene assigned.
- H2O + 5,10-Methenyltetrahydrofolate <=> 10-Formyltetrahydrofolate + H+ in the cytosol. Methenyltetrahydrofolate cyclohydrolase (EC 3.5.4.9), encoded by WP_064024201.1 or WP_064025661.1.
- H2O + 5,10-Methenyltetrahydrofolate => 5-Formyltetrahydrofolate + H+ in the cytosol. Tetrahydrofolate aminomethyltransferase (EC 2.1.2.10), encoded by WP_064025613.1.
- 5-Formyltetrahydrofolate + ATP => ADP + 5,10-Methenyltetrahydrofolate + Phosphate in the cytosol. 5 formethyltetrahydrofolate cyclo ligase (EC 6.3.3.2), encoded by WP_064030833.1.
- Glycolaldehyde + H2O + NAD+ => Glycolate + 2 H+ + NADH in the cytosol. Glycolaldehyde dehydrogenase (EC 1.2.1.21), encoded by WP_064027744.1.
- L-Glutamate + 5forthf c <=> H+ + 5,6,7,8-Tetrahydrofolate + N-Formimidoyl-L-glutamate in the cytosol. Formimidoyltransferase cyclodeaminase (EC 4.3.1.4), no gene assigned.
- ATP + Formate + 5,6,7,8-Tetrahydrofolate => 10-Formyltetrahydrofolate + ADP + Phosphate in the cytosol. Formate-tetrahydrofolate ligase (EC 6.3.4.3), encoded by WP_064025661.1.
- ATP + 2 Amino 4 hydroxy 6 hydroxymethyl 7 8 dihydropteridine => AMP + H+ + 2 Amino 4 hydroxy 6 hydroxymethyl 7 8 dihydropteridine diphosphate in the cytosol. 2-amino-4-hydroxy-6-hydroxymethyldihydropteridine diphosphokinase, encoded by WP_064026482.1 or WP_064031715.1.
- 4-Aminobenzoate + 2 Amino 4 hydroxy 6 hydroxymethyl 7 8 dihydropteridine diphosphate => Dihydropteroate + Diphosphate in the cytosol. Dihydropteroate synthase (EC 2.5.1.15), encoded by WP_064030186.1.
- 7,8-Dihydrofolate + NADP+ <=> NADPH + Folate in the cytosol. Dihydrofolate reductase, encoded by WP_064025350.1.
- NADPH + Folate => 7,8-Dihydrofolate + NADP+ in the cytosol. Folate reductase (EC 1.5.1.3), encoded by WP_064025350.1.